L-proline biosynthesis in Reyranella soli

Class: Amino-acid biosynthesis. Proteins placed by automatic annotation (unreviewed entries).

Sub-pathway: L-glutamate 5-semialdehyde from L-glutamate
Step 1 of 2: glutamate 5-kinase (EC 2.7.2.11). Genes: proB (RSO01_67780, A0A512NKZ9)
  L-glutamate + ATP = L-glutamyl 5-phosphate + ADP [RHEA:14877]
Step 2 of 2: glutamate-5-semialdehyde dehydrogenase (EC 1.2.1.41). Genes: proA (RSO01_67790, A0A512NKY6)
  L-glutamate 5-semialdehyde + phosphate + NADP(+) = L-glutamyl 5-phosphate + NADPH + H(+) [RHEA:19541]

Sub-pathway: L-proline from L-glutamate 5-semialdehyde
Step 1 of 1: pyrroline-5-carboxylate reductase (EC 1.5.1.2). Genes: proC (RSO01_54820, A0A512NH89)
  L-proline + NAD(+) = (S)-1-pyrroline-5-carboxylate + NADH + 2 H(+) [RHEA:14105]
  L-proline + NADP(+) = (S)-1-pyrroline-5-carboxylate + NADPH + 2 H(+) [RHEA:14109]
